Pathway: RNA polymerase - Brettanomyces bruxellensis
KEGG pathway bbrx03020
Organism: Brettanomyces bruxellensis (Eukaryotes > Fungi > Ascomycetes > Pichiomycetes)
Projected from a reference pathway through KEGG orthologs, so not all of it need apply to this organism.
Class: Genetic Information Processing > Transcription

Genes:
RPB2 (BRETT_002505): DNA-dependent RNA polymerase II [K03010; EC 2.7.7.6]
RPB1 (BRETT_005193): DNA-directed RNA polymerase II subunit rpb1 [K03006; EC 2.7.7.6]
RPB3 (BRETT_001416): 45 kDa subunit of RNA polymerase II [K03011]
BRETT_002750: uncharacterized protein [K03008]
BRETT_001044: uncharacterized protein [K03012]
RPB7 (BRETT_002503): DNA-directed RNA polymerase II subunit [K03015]
RPB9 (BRETT_000747): DNA-directed RNA polymerase II core subunit rpb9 [K03017]
RET1 (BRETT_005037): DNA-directed RNA polymerase III core subunit ret1 [K03021; EC 2.7.7.6]
RPC1 (BRETT_002974): DNA-directed RNA polymerase III subunit [K03018; EC 2.7.7.6]
RPC19 (BRETT_002429): RNA polymerase subunit AC19 [K03020]
RPC40 (BRETT_002556): DNA-directed RNA polymerase core subunit rpc40 [K03027]
BRETT_003526: uncharacterized protein [K03023]
BRETT_005200: uncharacterized protein [K03026]
BRETT_005115: uncharacterized protein [K14721]
BRETT_002965: uncharacterized protein [K03025]
BRETT_001113: uncharacterized protein [K03024]
BRETT_002213: uncharacterized protein [K03022]
BRETT_004841: uncharacterized protein [K25304]
RPC11 (BRETT_001982): RNA polymerase III C11 subunit [K03019]
BRETT_003141: uncharacterized protein [K03002; EC 2.7.7.6]
BRETT_003506: uncharacterized protein [K02999; EC 2.7.7.6]
BRETT_004605: uncharacterized protein [K03000]
BRETT_001181: uncharacterized protein [K03003]
BRETT_001426: uncharacterized protein [K03004]
BRETT_002872: uncharacterized protein [K03005]
RPB5 (BRETT_005246): DNA-directed RNA polymerases II 24 kDa polypeptide (RNA polymerase II subunit 5) [K03013]
BRETT_003522: uncharacterized protein [K03014]
RPB8 (BRETT_001819): DNA-directed RNA polymerases I, II, and III subunit RPABC3 [K03016]
RPB10 (BRETT_004114): DNA-directed RNA Polymerase II subunit L [K03007]
